# Opa1
Organism: Rattus norvegicus (translated from human by orthology)
Modification: phosphorylation
Evidence: text mining, prediction, high-throughput screens or automatic expansion of pathway diagrams; not curated as such by hand; the effect may be indirect

Proteins and sites reported downstream:
1. Gria1: Ser849 [REACH; PMID 29486167]
2. Plin1: Ser492 [REACH; PMID 29688805]; Ser517 [REACH; PMID 29688805]